L-isoleucine biosynthesis in Novosphingobium mathurense

Class: Amino-acid biosynthesis. Proteins placed by automatic annotation (unreviewed entries).

Sub-pathway: L-isoleucine from 2-oxobutanoate
Step 1 of 4: acetolactate synthase (EC 2.2.1.6). Genes: SAMN06295987_101659 (A0A1U6GW13), SAMN06295987_101660 (A0A1U6GW34)
  2 pyruvate + H(+) = (2S)-2-acetolactate + CO2 [RHEA:25249]
Step 2 of 4: ketol-acid reductoisomerase (NADP(+)) (EC 1.1.1.86); ketol-acid reductoisomerase [NAD(P)(+)] (EC 1.1.1.383). Genes: ilvC (SAMN06295987_101658, A0A1U6GW10)
  (2R)-2,3-dihydroxy-3-methylbutanoate + NADP(+) = (2S)-2-acetolactate + NADPH + H(+) [RHEA:22068]
  (2R,3R)-2,3-dihydroxy-3-methylpentanoate + NADP(+) = (S)-2-ethyl-2-hydroxy-3-oxobutanoate + NADPH + H(+) [RHEA:13493]
Step 3 of 4: dihydroxy-acid dehydratase (EC 4.2.1.9). Genes: ilvD (SAMN06295987_1011227, A0A1U6H457)
  (2R)-2,3-dihydroxy-3-methylbutanoate = 3-methyl-2-oxobutanoate + H2O [RHEA:24809]
  (2R,3R)-2,3-dihydroxy-3-methylpentanoate = (S)-3-methyl-2-oxopentanoate + H2O [RHEA:27694]
Step 4 of 4: branched-chain-amino-acid transaminase (EC 2.6.1.42). Genes: SAMN06295987_101456 (A0A1U6GU54)
  L-isoleucine + 2-oxoglutarate = (S)-3-methyl-2-oxopentanoate + L-glutamate [RHEA:24801]
  L-leucine + 2-oxoglutarate = 4-methyl-2-oxopentanoate + L-glutamate [RHEA:18321]
  L-valine + 2-oxoglutarate = 3-methyl-2-oxobutanoate + L-glutamate [RHEA:24813]
